Arginine biosynthesis - Tuber melanosporum
KEGG pathway tml00220
Organism: Tuber melanosporum (Eukaryotes > Fungi > Ascomycetes > Pezizomycetes)
Projected from a reference pathway through KEGG orthologs, so not all of it need apply to this organism.
Class: Metabolism > Amino acid metabolism

## Ornithine biosynthesis, glutamate => ornithine (module M00028, complete in this genome)
1) L-Glutamate => N-Acetyl-L-glutamate. Acetyl-CoA + L-Glutamate <=> CoA + N-Acetyl-L-glutamate (R00259, EC 2.3.1.1). Catalysed by amino-acid N-acetyltransferase: GSTUM_00002507001; glutamate N-acetyltransferase / amino-acid N-acetyltransferase: GSTUM_00005230001.
2) N-Acetyl-L-glutamate => N-Acetyl-L-glutamate 5-phosphate. ATP + N-Acetyl-L-glutamate <=> ADP + N-Acetyl-L-glutamate 5-phosphate (R02649, EC 2.7.2.8). Catalysed by N-acetyl-gamma-glutamyl-phosphate reductase / acetylglutamate kinase: GSTUM_00004655001.
3) N-Acetyl-L-glutamate 5-phosphate => N-Acetyl-L-glutamate 5-semialdehyde. N-Acetyl-L-glutamate 5-semialdehyde + Orthophosphate + NADP+ <=> N-Acetyl-L-glutamate 5-phosphate + NADPH + H+ (R03443, EC 1.2.1.38). Catalysed by N-acetyl-gamma-glutamyl-phosphate reductase / acetylglutamate kinase: GSTUM_00004655001.
4) N-Acetyl-L-glutamate 5-semialdehyde => N-Acetylornithine. N-Acetylornithine + 2-Oxoglutarate <=> N-Acetyl-L-glutamate 5-semialdehyde + L-Glutamate (R02283, EC 2.6.1.11). Catalysed by acetylornithine aminotransferase: GSTUM_00008176001.
5) N-Acetylornithine => L-Ornithine. N-Acetylornithine + H2O <=> Acetate + L-Ornithine (R00669, EC 3.5.1.16). Catalysed by acetylornithine deacetylase: GSTUM_00002523001. Alternatively: N-Acetylornithine + L-Glutamate <=> L-Ornithine + N-Acetyl-L-glutamate (R02282, EC 2.3.1.35). Catalysed by glutamate N-acetyltransferase / amino-acid N-acetyltransferase: GSTUM_00005230001.

## Arginine biosynthesis, ornithine => arginine (module M00844, complete in this genome)
1) Carbamoyl phosphate + L-Ornithine => L-Citrulline. Carbamoyl phosphate + L-Ornithine <=> Orthophosphate + L-Citrulline (R01398, EC 2.1.3.3). Catalysed by ornithine carbamoyltransferase: GSTUM_00003888001.
2) L-Citrulline + L-Aspartate => N-(L-Arginino)succinate. ATP + L-Citrulline + L-Aspartate <=> AMP + Diphosphate + N-(L-Arginino)succinate (R01954, EC 6.3.4.5). Catalysed by argininosuccinate synthase: GSTUM_00003467001.
3) N-(L-Arginino)succinate => L-Arginine + Fumarate. N-(L-Arginino)succinate <=> Fumarate + L-Arginine (R01086, EC 4.3.2.1). Catalysed by argininosuccinate lyase: GSTUM_00006295001.

## Ornithine-ammonia cycle (module M00978, partly present)
1) Ammonia => L-Glutamine. ATP + L-Glutamate + Ammonia <=> ADP + Orthophosphate + L-Glutamine (R00253, EC 6.3.1.2). Catalysed by glutamine synthetase: GSTUM_00001013001, GSTUM_00004641001.
2) L-Glutamine => Carbamoyl phosphate. 2 ATP + L-Glutamine + HCO3- + H2O <=> 2 ADP + Orthophosphate + L-Glutamate + Carbamoyl phosphate (R00575, EC 6.3.5.5). Catalysed by carbamoyl-phosphate synthase large subunit: GSTUM_00000853001; carbamoyl-phosphate synthase small subunit: GSTUM_00004877001; carbamoyl-phosphate synthase / aspartate carbamoyltransferase: GSTUM_00005367001.
3) Carbamoyl phosphate => L-Citrulline. Reaction R01398 (GSTUM_00003888001), as in step 1 of module M00844.
4) L-Citrulline => N-(L-Arginino)succinate. Reaction R01954 (GSTUM_00003467001), as in step 2 of module M00844.
5) N-(L-Arginino)succinate => L-Arginine. Reaction R01086 (GSTUM_00006295001), as in step 3 of module M00844.
6) L-Arginine => CO2 + Ammonia. Reaction R13308. No gene is listed for this step.

## Further reactions
  N-Acetyl-L-citrulline => L-Citrulline. N-Acetyl-L-citrulline + H2O <=> Acetate + L-Citrulline (R09107, EC 3.5.1.16). Catalysed by acetylornithine deacetylase: GSTUM_00002523001.
  L-Arginine => L-Ornithine + Urea. L-Arginine + H2O <=> L-Ornithine + Urea (R00551, EC 3.5.3.1). Catalysed by arginase: GSTUM_00003192001.
  L-Glutamate <=> Ammonia. L-Glutamate + NAD+ + H2O <=> 2-Oxoglutarate + Ammonia + NADH + H+ (R00243, EC 1.4.1.2). Catalysed by glutamate dehydrogenase: GSTUM_00006745001.
  L-Glutamate <=> Ammonia. L-Glutamate + NADP+ + H2O <=> 2-Oxoglutarate + Ammonia + NADPH + H+ (R00248, EC 1.4.1.4). Catalysed by glutamate dehydrogenase (NADP+): GSTUM_00004021001.
  L-Glutamine => Ammonia. L-Glutamine + H2O <=> L-Glutamate + Ammonia (R00256, EC 6.3.5.5). Catalysed by carbamoyl-phosphate synthase large subunit: GSTUM_00000853001; carbamoyl-phosphate synthase small subunit: GSTUM_00004877001; carbamoyl-phosphate synthase / aspartate carbamoyltransferase: GSTUM_00005367001.
  Urea => Ammonia + HCO3-. Urea + 2 H2O <=> HCO3- + 2 Ammonia (R13420, EC 3.5.1.5). Catalysed by urease: GSTUM_00005102001.
  2-Oxoglutarate => L-Glutamate. L-Aspartate + 2-Oxoglutarate <=> Oxaloacetate + L-Glutamate (R00355, EC 2.6.1.1). Catalysed by aspartate aminotransferase, cytoplasmic: GSTUM_00006350001; aspartate aminotransferase, mitochondrial: GSTUM_00003243001.

## Modules complete in this genome
  Ornithine biosynthesis, glutamate => ornithine (M00028)
  Arginine biosynthesis, ornithine => arginine (M00844)
